Organism: Musa acuminata
Source: MapMan bin assignment (PLAZA 5.0)

Genes assigned to this bin (1):
- Ma11_g17010

MapMan bin: Coenzyme metabolism > prenylquinone biosynthesis > solanesyl diphosphate synthase activities > trans-long-chain prenyl diphosphate synthase (PPPS)
Identifier: 7.8.2.2
Parent bin: Coenzyme metabolism > prenylquinone biosynthesis > solanesyl diphosphate synthase activities
